MapMan bin: Vesicle trafficking > post-Golgi trafficking > target membrane fusion > membrane fusion complexes
Species: Panicum hallii
Database: MapMan bin assignment (PLAZA 5.0)
Identifier: 22.3.5.1
Parent bin: Vesicle trafficking > post-Golgi trafficking > target membrane fusion
Child terms with annotated genes: Vesicle trafficking > post-Golgi trafficking > target membrane fusion > membrane fusion complexes > Qa-type SNARE components (15); Vesicle trafficking > post-Golgi trafficking > target membrane fusion > membrane fusion complexes > Qb-type SNARE components (11); Vesicle trafficking > post-Golgi trafficking > target membrane fusion > membrane fusion complexes > Qbc-type SNARE components (3); Vesicle trafficking > post-Golgi trafficking > target membrane fusion > membrane fusion complexes > Qc-type SNARE components (10); Vesicle trafficking > post-Golgi trafficking > target membrane fusion > membrane fusion complexes > R-type SNARE longin components (13); Vesicle trafficking > post-Golgi trafficking > target membrane fusion > membrane fusion complexes > non-SNARE-type phytolongin (1)

Vesicle trafficking > post-Golgi trafficking > target membrane fusion > membrane fusion complexes > Qa-type SNARE components (15):
- Pahal.1G083900
- Pahal.1G362200
- Pahal.2G034800
- Pahal.2G393700
- Pahal.3G054000
- Pahal.3G450000
- Pahal.4G097400
- Pahal.4G260000
- Pahal.4G347800
- Pahal.5G428500
- Pahal.5G497100
- Pahal.7G230500
- Pahal.7G268100
- Pahal.9G059700
- Pahal.9G097100

Vesicle trafficking > post-Golgi trafficking > target membrane fusion > membrane fusion complexes > Qb-type SNARE components (11):
Pahal.1G022200, Pahal.2G265600, Pahal.2G462300, Pahal.4G014100, Pahal.5G187700, Pahal.5G278700, Pahal.6G215900, Pahal.9G147400, Pahal.9G180800, Pahal.9G452900, Pahal.9G463300

Vesicle trafficking > post-Golgi trafficking > target membrane fusion > membrane fusion complexes > Qbc-type SNARE components (3):
- Pahal.1G203800
- Pahal.1G252800
- Pahal.9G556500

Vesicle trafficking > post-Golgi trafficking > target membrane fusion > membrane fusion complexes > Qc-type SNARE components (10):
Pahal.2G425000, Pahal.8G041400, Pahal.9G301200, Pahal.5G009700, Pahal.1G451600, Pahal.9G627700, Pahal.6G306800, Pahal.3G188700, Pahal.3G118300, Pahal.2G239100

Vesicle trafficking > post-Golgi trafficking > target membrane fusion > membrane fusion complexes > R-type SNARE longin components (13):
- Pahal.1G435500
- Pahal.2G064000
- Pahal.2G064100
- Pahal.2G077600
- Pahal.3G515100
- Pahal.4G308800
- Pahal.5G009100
- Pahal.5G078200
- Pahal.5G268600
- Pahal.5G535600
- Pahal.6G001500
- Pahal.6G302500
- Pahal.9G592700

Vesicle trafficking > post-Golgi trafficking > target membrane fusion > membrane fusion complexes > non-SNARE-type phytolongin (1):
Pahal.6G009100
